Neutrophil extracellular trap formation - Equus przewalskii (Przewalski's horse)
KEGG pathway epz04613
Organism: Equus przewalskii (Przewalski's horse) (Eukaryotes > Animals > Mammals > Perissodactyla)
The steps and any description are KEGG's general ones. This genome's genes are matched to them by orthology.
Class: Organismal Systems > Immune system

Neutrophils play a central role in innate immune defense. One of the mechanisms of neutrophil action is the formation of neutrophil extracellular traps (NETs), the extracellular structures composed of chromatin coated with histones, proteases and granular and cytosolic proteins that help catch and kill microorganisms. NETs are formed by a process known as "NETosis" that can be triggered by microorganisms and endogenous stimuli, such as damage-associated molecular patterns and immune complexes, and involves activation in most cases of nicotinamide adenine dinucleotide phosphate (NADPH)-oxidase, which produces reactive oxygen species (ROS). Recent study has reported that there are two different mechanisms of NETosis, including a lytic NETosis and a vital NETosis. Lytic NETosis begins with nuclear delobulation and the disassembly of the nuclear envelope and continues with loss of cellular polarization, chromatin decondensation and plasma membrane rupture. Vital NETosis can occur independently of cell death and involves the secreted expulsion of nuclear chromatin that is accompanied by the release of granule proteins through degranulation.

Interactions and regulation (reference wiring, genes placed by orthology):
* FCGR3A activates SYK.
* SYK activates MAP3K7.
* MAP3K7 activates MAP2K1/MAP2K2 by phosphorylation.
* MAP2K1/MAP2K2 activates MAPK3/MAPK1 by phosphorylation.
* MAPK3/MAPK1 indirectly activates the complex of CYBB + NCF1 + NCF2 + RAC2/103552260 [RAC1] + NCF4.
* The complex of CYBB + NCF1 + NCF2 + RAC2/103552260 [RAC1] + NCF4 activates Hydrogen peroxide/Superoxide.
* Hydrogen peroxide/Superoxide indirectly activates ELANE.
* ELANE changes state to ELANE.
* RAF1 activates MAP2K1/MAP2K2 by phosphorylation.
* TLR7/TLR8 indirectly activates the complex of CYBB + NCF1 + NCF2 + RAC2/103552260 [RAC1] + NCF4.
* 12-O-Tetradecanoylphorbol 13-acetate indirectly activates PRKCB/PRKCG.
* PRKCB/PRKCG activates ATG7.
* PRKCB/PRKCG indirectly activates the complex of CYBB + NCF1 + NCF2 + RAC2/103552260 [RAC1] + NCF4.
* 103562625 [IGH]/103562621 [IGH] binds 103540002 [FCGR1A] and FCGR2A.
* FCGR2A binds SYK.
* SYK activates PLCB1 group (PLCB1, PLCB4, PLCB2, PLCB3, PLCG1, PLCG2) and PIK3CD group (PIK3CD, PIK3CA, PIK3R1, PIK3R3, PIK3R2, 103554655 [PIK3CA_B_D]).
* SYK indirectly activates MAPK3/MAPK1.
* PLCB1 group activates Diacylglycerol and D-myo-Inositol 1,4,5-trisphosphate.
* Diacylglycerol activates PRKCB/PRKCG.
* PIK3CD group activates Phosphatidylinositol-3,4,5-trisphosphate.
* Phosphatidylinositol-3,4,5-trisphosphate activates AKT2/AKT1/AKT3 and NFKB1/RELA.
* AKT2/AKT1/AKT3 indirectly activates MTOR.
* MTOR indirectly activates ATG7.
* SRC activates 103540002 [FCGR1A], FCGR2A, ITGAM/103543384 [ITGB2], ITGAL/103543384 [ITGB2], CLEC7A, ITGAM, CR1L/CR1/103541409 [CR1] and C5AR1.
* CLEC7A binds SYK.
* ITGAL/103543384 [ITGB2] binds SYK.
* ITGAM/103543384 [ITGB2] binds SYK.
* C5AR1 binds SYK.
* C5AR1 indirectly activates Calcium cation.
* Calcium cation indirectly activates PADI4.
* PADI4 changes state to PADI4.
* CR1L/CR1/103541409 [CR1] binds SYK.
* CR1L/CR1/103541409 [CR1] indirectly activates Calcium cation.
* ITGAM binds SYK.
* ITGAM indirectly activates Calcium cation.
* VDAC1 group (VDAC1, VDAC2, VDAC3, SLC25A4, SLC25A6, SLC25A31, PPIF, 103540840 [SLC25A4S]) indirectly activates Hydrogen peroxide/Superoxide.
* MPO changes state to MPO.
* beta-D-Glucan activates ITGAM/103543384 [ITGB2] and ITGAL/103543384 [ITGB2].
* beta-D-Glucan activates CLEC7A.
* Mannan activates ITGAM/103543384 [ITGB2] and ITGAL/103543384 [ITGB2].
* Formylmethionyl-leucyl-phenylalanine methyl ester activates 103554199 [FPRL]/103554200 [FPRL]/103554201 [FPRL].
* 103554199 [FPRL]/103554200 [FPRL]/103554201 [FPRL] indirectly activates PLCB1 group and PIK3CD group.
* C3 activates ITGAM.
* C3 activates CR1L/CR1/103541409 [CR1].
* C5 activates C5AR1.
* Lipopolysaccharide activates TLR2 and TLR4.
* TLR4 indirectly activates MAPK14 group (MAPK14, MAPK13, MAPK12, MAPK11).
* TLR2 indirectly activates MAPK3/MAPK1.
* The complex of ITGA2B + ITGB3 binds FGA/FGB/FGG.
* FGA/FGB/FGG binds ITGAM/103543384 [ITGB2].
* HMGB1 activates TLR2 and TLR4.
* VWF binds ITGAM/103543384 [ITGB2].
* 103559837 [CASP4]/103559840 [CASP4] activates GSDMD.
* SELP activates SELPLG.
* HMGB1 activates AGER.
* CASP1 activates GSDMD.

Genes:
* FCGR3A (103540860): Fc fragment of IgG receptor IIIa [K06463]
* SYK (103565660): spleen associated tyrosine kinase [K05855; EC 2.7.10.2]
* MAP3K7 (103548805): mitogen-activated protein kinase kinase kinase 7 [K04427; EC 2.7.11.25]
* RAF1 (103554541): Raf-1 proto-oncogene, serine/threonine kinase [K04366; EC 2.7.11.1]
* MAP2K1 (103549630): mitogen-activated protein kinase kinase 1 [K04368; EC 2.7.12.2]
* MAP2K2 (103543290): dual specificity mitogen-activated protein kinase kinase 2-like [K04369; EC 2.7.12.2]
* MAPK3 (103547261): mitogen-activated protein kinase 3 [K04371; EC 2.7.11.24]
* MAPK1 (103562408): mitogen-activated protein kinase 1 [K04371; EC 2.7.11.24]
* CYBB (103540976): cytochrome b-245 heavy chain [K21421; EC 1.-.-.-]
* NCF1 (103556000): neutrophil cytosolic factor 1 [K08011]
* NCF2 (103552012): neutrophil cytosolic factor 2 [K08010]
* NCF4 (103559912): neutrophil cytosolic factor 4 [K08012]
* 103552260: ras-related C3 botulinum toxin substrate 1-like [K04392]
* RAC2 (103564464): ras-related C3 botulinum toxin substrate 2 (rho family, small GTP binding protein Rac2) [K07860]
* TLR7 (103542844): toll like receptor 7 [K05404]
* TLR8 (103540598): toll like receptor 8 [K10170]
* ELANE (103544822): elastase, neutrophil expressed [K01327; EC 3.4.21.37]
* MPO (103546343): myeloperoxidase [K10789; EC 1.11.2.2]
* ACTG1 (103551082): actin gamma 1 [K05692]
* ACTB (103547895): actin, cytoplasmic 1 [K05692]
* VDAC1 (103566485): voltage dependent anion channel 1 [K05862]
* VDAC2 (103560633): voltage dependent anion channel 2 [K15040]
* VDAC3 (103540389): voltage dependent anion channel 3 [K15041]
* SLC25A4 (103549138): solute carrier family 25 member 4 [K05863]
* SLC25A6 (103545106): ADP/ATP translocase 3-like [K05863]
* SLC25A31 (103562821): solute carrier family 25 member 31 [K05863]
* 103540840: ADP/ATP translocase 3-like [K05863]
* PPIF (103548120): peptidylprolyl isomerase F [K09565; EC 5.2.1.8]
* PADI4 (103565774): peptidyl arginine deiminase 4 [K24669; EC 3.5.3.15]
* 103562625: uncharacterized LOC103562625 [K06856]
* 103562621: putative V-set and immunoglobulin domain-containing protein 7 [K06856]
* 103540002: high affinity immunoglobulin gamma Fc receptor I-like [K06498]
* FCGR2A (103540857): low affinity immunoglobulin gamma Fc region receptor II-a isoform X1 [K06472]
* FCGR2A (103540858): Fc fragment of IgG receptor IIa [K06472]
* ITGAM (103547251): integrin subunit alpha M [K06461]
* 103543384: integrin beta-2-like [K06464]
* ITGAL (103547219): integrin subunit alpha L [K05718]
* CLEC7A (103560605): C-type lectin domain family 7 member A [K10074]
* SRC (103560907): SRC proto-oncogene, non-receptor tyrosine kinase [K05704; EC 2.7.10.2]
* PLCB1 (103562440): phospholipase [K05858; EC 3.1.4.11]
* PLCB4 (103559733): phospholipase [K05858; EC 3.1.4.11]
* PLCB2 (103561633): phospholipase [K05858; EC 3.1.4.11]
* PLCB3 (103542193): phospholipase [K05858; EC 3.1.4.11]
* PLCG1 (103562208): phospholipase [K01116; EC 3.1.4.11]
* PLCG2 (103558212): phospholipase [K05859; EC 3.1.4.11]
* PRKCB (103558165): protein kinase [K19662; EC 2.7.11.13]
* PRKCG (103556196): protein kinase [K19663; EC 2.7.11.13]
* ATG7 (103540772): autophagy related 7 [K08337]
* 103554199: N-formyl peptide receptor 2-like [K04173]
* 103554200: N-formyl peptide receptor 2-like [K04173]
* 103554201: N-formyl peptide receptor 2-like [K04173]
* PIK3CD (103549076): phosphatidylinositol-4,5-bisphosphate 3-kinase catalytic subunit delta [K00922; EC 2.7.1.153]
* 103554655: phosphatidylinositol 4 [K00922; EC 2.7.1.153]
* PIK3CA (103552150): phosphatidylinositol-4,5-bisphosphate 3-kinase catalytic subunit alpha [K00922; EC 2.7.1.153]
* PIK3R1 (103548220): phosphoinositide-3-kinase regulatory subunit 1 [K02649]
* PIK3R3 (103551868): phosphoinositide-3-kinase regulatory subunit 3 [K02649]
* PIK3R2 (103561550): phosphoinositide-3-kinase regulatory subunit 2 [K02649]
* AKT2 (103560497): AKT serine/threonine kinase 2 [K04456; EC 2.7.11.1]
* AKT1 (103540249): AKT serine/threonine kinase 1 [K04456; EC 2.7.11.1]
* AKT3 (103555421): AKT serine/threonine kinase 3 [K04456; EC 2.7.11.1]
* MTOR (103552237): mechanistic target of rapamycin [K07203; EC 2.7.11.1]
* NFKB1 (103556719): nuclear factor kappa [K02580]
* RELA (103543692): RELA proto-oncogene, NF-kB subunit [K04735]
* C3 (103540378): complement C3 [K03990]
* CR1L (103556844): complement C3b/C4b receptor 1 like [K04011]
* 103541409: complement receptor type 1-like [K04011]
* CR1 (103556836): complement C3b/C4b receptor 1 (Knops blood group) [K04011]
* C5 (103550423): complement C5 [K03994]
* C5AR1 (103567448): complement C5a receptor 1 [K04010]
* HMGB1 (103549273): high mobility group box 1 [K10802]
* TLR2 (103553736): toll like receptor 2 [K10159]
* TLR4 (103562040): toll like receptor 4 [K10160]
* MAPK14 (103565534): mitogen-activated protein kinase 14 [K04441; EC 2.7.11.24]
* MAPK13 (103563198): mitogen-activated protein kinase 13 [K04441; EC 2.7.11.24]
* MAPK12 (103559485): mitogen-activated protein kinase 12 [K04441; EC 2.7.11.24]
* MAPK11 (103559491): mitogen-activated protein kinase 11 [K04441; EC 2.7.11.24]
* ITGA2B (103551206): integrin subunit alpha 2b [K06476]
* ITGB3 (103560746): integrin subunit beta 3 [K06493]
* FGA (103553817): fibrinogen alpha chain [K03903]
* FGB (103553816): fibrinogen beta chain isoform X1 [K03904]
* FGG (103553818): fibrinogen gamma chain [K03905]
* GP1BA (103560661): glycoprotein Ib platelet alpha subunit [K06261]
* VWF (103546989): von Willebrand factor [K03900]
* SELP (103554471): selectin P [K06496]
* SELPLG (103551439): selectin P ligand [K06544]
* AGER (103566647): advanced glycosylation end-product specific receptor [K19722]
* 103559837: caspase-13-like [K04394; EC 3.4.22.57, 3.4.22.64]
* 103559840: caspase-13-like [K04394; EC 3.4.22.57, 3.4.22.64]
* CASP1 (103559838): caspase 1 [K01370; EC 3.4.22.36]
* GSDMD (103561591): gasdermin D [K20917]
* HAT1 (103553126): histone acetyltransferase 1 [K11303; EC 2.3.1.48]
* H2AZ2 (103554951): histone H2A.V [K11251]
* MACROH2A1 (103543405): core histone macro-H2A.1 [K11251]
* MACROH2A2 (103549382): core histone macro-H2A.2 [K11251]
* 103547604: histone H2A type 2-A [K11251]
* 103547608: histone H2A type 2-C [K11251]
* H2AC21 (103547610): histone H2A type 2-B [K11251]
* H2AJ (103565483): histone H2A.J [K11251]
* H2AL3 (103564491): histone H2A-Bbd type 1-like [K11251]
* H2AZ1 (103560570): histone H2A.Z [K11251]
* H2AC25 (103560824): histone H2A type 3 [K11251]
* 103562039: histone H2A-Bbd type 1-like [K11251]
* H2AC12 (103563929): histone H2A type 1-H-like [K11251]
* 103563931: histone H2A type 1-like [K11251]
* 103565197: histone H2A type 1-D [K11251]
* 103565202: histone H2A type 1-E-like [K11251]
* 103565205: histone H2A type 1 [K11251]
* 103565440: histone H2A type 1-H [K11251]
* 103565442: histone H2A type 1-like [K11251]
* 103565454: histone H2A type 1-H-like [K11251]
* 103565456: histone H2A type 1-like [K11251]
* 103556151: histone H2A type 1-E [K11251]
* 103556153: histone H2A type 1-like [K11251]
* 103543494: histone H2A-Bbd type 2/3 [K11251]
* 103543233: histone H2A-Bbd type 1-like [K11251]
* 103547603: histone H2B type 2-E [K11252]
* H2BC21 (103547607): histone H2B type 2-E [K11252]
* 103541127: histone H2B type 1-like [K11252]
* H2BK1 (103564180): late histone H2B.L4-like [K11252]
* 103542737: late histone H2B.L4-like [K11252]
* 103542738: late histone H2B.L4-like [K11252]
* 103560825: histone H2B type 3-B [K11252]
* 103560826: histone H2B type 3-A-like [K11252]
* 103563925: histone H2B type 1-B-like [K11252]
* 103565188: histone H2B type 1 [K11252]
* 103565192: histone H2B type 1-M [K11252]
* 103565194: histone H2B type 1 [K11252]
* 103565198: histone H2B type 1-like [K11252]
* 103565199: histone H2B type 1 [K11252]
* 103565203: histone H2B type 2-E-like [K11252]
* 103565206: histone H2B type 1-L [K11252]
* 103565439: histone H2B type 1-B [K11252]
* 103565443: histone H2B type 1-B [K11252]
* 103565449: histone H2B type 2-E-like [K11252]
* 103565458: histone H2B 1/2 [K11252]
* 103539999: histone H2B type 2-F-like [K11252]
* 103556152: histone H2B type 1-B [K11252]
* 103556168: histone H2B type 1-A [K11252]
* H4C15 (103547605): histone H4 [K11254]
* H4C16 (103565482): histone H4 [K11254]
* 103563926: histone H4 [K11254]
* 103565186: histone H4 [K11254]
* 103565193: histone H4 [K11254]
* 103565204: histone H4 [K11254]
* 103565207: histone H4 [K11254]
* 103565444: histone H4 [K11254]
* 103565445: histone H4 [K11254]
* 103556157: histone H4 [K11254]
* H3-3B (103546590): H3 histone, family 3B [K11253]
* 103547606: histone H3 [K11253]
* H3-3A (103568021): histone H3.3 [K11253]
* H3-4 (103560823): histone H3.1 [K11253]
* 103565196: histone H3.1-like [K11253]
* 103565208: histone H3.1-like [K11251, K11253]
* H3C10 (103565441): histone H3.1 [K11253]
* 103565451: histone H3.1 [K11253]
* 103562558: histone H3.3 [K11253]
* 103540001: histone H3-like [K11253]
* 103555951: histone H3.3-like [K11253]
* 103556155: histone H3.1 [K11253]
* 103556158: histone H3.1 [K11253]
* HDAC1 (103552097): histone deacetylase 1 [K06067; EC 3.5.1.98]
* HDAC2 (103561341): histone deacetylase 2 [K06067; EC 3.5.1.98]
* HDAC3 (103550705): histone deacetylase 3 [K11404; EC 3.5.1.98]
* HDAC5 (103551196): histone deacetylase 5 [K11406; EC 3.5.1.98]
* HDAC4 (103555986): histone deacetylase 4 [K11406; EC 3.5.1.98]
* HDAC7 (103546792): histone deacetylase 7 [K11408; EC 3.5.1.98]
* HDAC8 (103563223): histone deacetylase 8 isoform X1 [K11405; EC 3.5.1.98]
* HDAC9 (103547671): histone deacetylase 9 [K11409; EC 3.5.1.98]
* HDAC10 (103559484): histone deacetylase 10 [K18671; EC 3.5.1.98]
* HDAC11 (103556786): histone deacetylase 11 [K11418; EC 3.5.1.98]
* CTSG (103561062): cathepsin G [K01319; EC 3.4.21.20]
* 103556035: protegrin-2-like [K13916]
* 103567911: cathelicidin-4-like [K13916]
* CLCN4 (103544388): H(+)/Cl(-) exchange transporter 4 [K05012]
* CLCN3 (103554068): chloride voltage-gated channel 3 [K05012]
* CLCN5 (103541123): chloride voltage-gated channel 5 [K05012]
* AQP9 (103552037): aquaporin 9 [K09877]

Compounds on the reference map, across all species:
Hydrogen peroxide; DNA; Calcium cation; Diacylglycerol; Lipopolysaccharide; Mannan; Hyaluronate; beta-D-Glucan; Superoxide; D-myo-Inositol 1,4,5-trisphosphate; 12-O-Tetradecanoylphorbol 13-acetate; Phosphatidylinositol-3,4,5-trisphosphate; Formylmethionyl-leucyl-phenylalanine methyl ester

Related pathways:
* MAPK signaling pathway; Calcium signaling pathway; Autophagy - animal; PI3K-Akt signaling pathway; Complement and coagulation cascades; Platelet activation; Toll-like receptor signaling pathway; NOD-like receptor signaling pathway; Fc gamma R-mediated phagocytosis
